157792.3 (emmamglass/ProbioticsAndWomensHealth): One carbon pool by folate
Organism: Halopseudomonas xiamenensis
14 reactions and 16 genes.
The model file names no subsystems; reactions are grouped by the subsystem or pathway that their identifiers have in BiGG, VMH, KEGG or MetaCyc, so a group may be only a fragment of its pathway.
Gene identifiers with a prefix, such as pos:DT070_09275, appear to be sequence matches in KEGG and can belong to other species.

1. 10-Formyltetrahydrofolate:L-methionyl-tRNA N-formyltransferase, EC 2.1.2.9
   L-Methionyl-tRNA + 10-Formyltetrahydrofolate <=> N-Formylmethionyl-tRNA + H+ + Tetrahydrofolate  (cytosol)
   Genes: pos:DT070_09275 or srg:XF24_00311 or psos:POS17_0025 or tmr:Tmar_0918

2. N2-Formyl-N1-(5-phospho-D-ribosyl)glycinamide formyltransferase, EC 2.1.2.2
   N-Formyl-GAR + 2 H+ + Tetrahydrofolate <=> 5-10-Methenyltetrahydrofolate + GAR + H2O  (cytosol)
   Genes: mhyd:GTQ55_06415 or pset:THL1_4665

3. Methenyltetrahydrofolate Cyclohydrolase, EC 3.5.4.9
   H+ + 10-Formyltetrahydrofolate <=> H2O + 5-10-Methenyltetrahydrofolate  (cytosol)
   Genes: pbk:Back11_04660 or pbm:CL52_08675

4. Methylenetetrahydrofolate Dehydrogenase (Nadp+), EC 1.5.1.5
   NADPH + 5-10-Methenyltetrahydrofolate <=> NADP + 5-10-Methylenetetrahydrofolate  (cytosol)
   Genes: pbk:Back11_04660 or pbm:CL52_08675

5. 5-Methyltetrahydrofolate:Nad+ Oxidoreductase, EC 1.5.1.20
   NADH + H+ + 5-10-Methylenetetrahydrofolate <=> NAD + 5-Methyltetrahydrofolate  (cytosol)
   Genes: bbar:RHAL1_02630 or psc:A458_01620

6. 5,10-methylenetetrahydrofolate reductase (FADH)-(NADP), EC 1.5.1.20
   NADPH + H+ + 5-10-Methylenetetrahydrofolate <=> NADP + 5-Methyltetrahydrofolate  (cytosol)
   Genes: bbar:RHAL1_02630 or psc:A458_01620

7. 5,6,7,8-Tetrahydrofolate:NAD+ oxidoreductase, EC 1.5.1.3
   NADH + H+ + Dihydrofolate <=> NAD + Tetrahydrofolate  (cytosol)
   Genes: mars:A8C75_19465 or pci:PCH70_03690 or this:HZT40_08735

8. 5,6,7,8-tetrahydrofolate:NADP+ oxidoreductase, EC 1.5.1.3
   NADP + Tetrahydrofolate <=> NADPH + H+ + Dihydrofolate  (cytosol)
   Genes: mars:A8C75_19465 or pci:PCH70_03690 or this:HZT40_08735

9. Dihydrofolate:NAD+ oxidoreductase, EC 1.5.1.3
   NAD + Dihydrofolate <=> NADH + H+ + Folate  (cytosol)
   Genes: pci:PCH70_03690 or this:HZT40_08735

10. 5,6,7,8-Tetrahydrofolate:Nadp+ Oxidoreductase, EC 1.5.1.3
   Folate + 2 NADPH + 2 H+ <=> 2 NADP + Tetrahydrofolate  (cytosol)
   Genes: pci:PCH70_03690 or this:HZT40_08735

11. 5,6,7,8-Tetrahydrofolate:NAD+ oxidoreductase, EC 1.5.1.3
   2 NAD + Tetrahydrofolate <=> 2 NADH + 2 H+ + Folate  (cytosol)
   Genes: pci:PCH70_03690 or this:HZT40_08735

12. Dihydrofolate:NADP+ oxidoreductase, EC 1.5.1.3
   NADP + Dihydrofolate <=> NADPH + H+ + Folate  (cytosol)
   Genes: pci:PCH70_03690 or this:HZT40_08735

13. RXN-6321, EC 2.1.2.10
   5-Formyltetrahydrofolate + H+ => H2O + 5-10-Methenyltetrahydrofolate  (cytosol)
   Genes: palc:A0T30_03305 or mym:A176_000558

14. 5-Formyltetrahydrofolate Cyclo-Ligase, EC 6.3.3.2
   ATP + 5-Formyltetrahydrofolate => ADP + Phosphate + 5-10-Methenyltetrahydrofolate  (cytosol)
   Genes: plul:FOB45_23485